# Phenylalanine, tyrosine and tryptophan biosynthesis - Xanthomonas campestris pv. campestris ATCC 33913
KEGG pathway xcc00400
Organism: Xanthomonas campestris pv. campestris ATCC 33913 (Prokaryotes > Bacteria > other Gammaproteobacteria > Xanthomonas)
The steps and any description are KEGG's general ones. This genome's genes are matched to them by orthology.
Class: Metabolism > Amino acid metabolism

[Shikimate pathway, phosphoenolpyruvate + erythrose-4P => chorismate (module M00022, complete in this genome)]
Step 1: Phosphoenolpyruvate + D-Erythrose 4-phosphate => 2-Dehydro-3-deoxy-D-arabino-heptonate 7-phosphate. Phosphoenolpyruvate + D-Erythrose 4-phosphate + H2O <=> 2-Dehydro-3-deoxy-D-arabino-heptonate 7-phosphate + Orthophosphate (R01826, EC 2.5.1.54). Catalysed by 3-deoxy-7-phosphoheptulonate synthase: dhs1 (XCC0922), aroG (XCC3587).
Step 2: 2-Dehydro-3-deoxy-D-arabino-heptonate 7-phosphate => 3-Dehydroquinate. 2-Dehydro-3-deoxy-D-arabino-heptonate 7-phosphate <=> 3-Dehydroquinate + Orthophosphate (R03083, EC 4.2.3.4). Catalysed by 3-dehydroquinate synthase: aroB (XCC2842).
Step 3: 3-Dehydroquinate <=> 3-Dehydroshikimate. 3-Dehydroquinate <=> 3-Dehydroshikimate + H2O (R03084, EC 4.2.1.10). Catalysed by 3-dehydroquinate dehydratase I: aroD (XCC4082); 3-dehydroquinate dehydratase II: aroQ (XCC0518).
Step 4: 3-Dehydroshikimate <=> Shikimate. Shikimate + NADP+ <=> 3-Dehydroshikimate + NADPH + H+ (R02413, EC 1.1.1.25). Catalysed by shikimate dehydrogenase: aroE (XCC3953).
Step 5: Shikimate => Shikimate 3-phosphate. ATP + Shikimate <=> ADP + Shikimate 3-phosphate (R02412, EC 2.7.1.71). Catalysed by shikimate kinase: aroK (XCC2841).
Step 6: Shikimate 3-phosphate <=> 5-O-(1-Carboxyvinyl)-3-phosphoshikimate. Phosphoenolpyruvate + Shikimate 3-phosphate <=> Orthophosphate + 5-O-(1-Carboxyvinyl)-3-phosphoshikimate (R03460, EC 2.5.1.19). Catalysed by 3-phosphoshikimate 1-carboxyvinyltransferase: aroA (XCC1591).
Step 7: 5-O-(1-Carboxyvinyl)-3-phosphoshikimate => Chorismate. 5-O-(1-Carboxyvinyl)-3-phosphoshikimate <=> Chorismate + Orthophosphate (R01714, EC 4.2.3.5). Catalysed by chorismate synthase: aroC (XCC2551).

[Tryptophan biosynthesis, chorismate => tryptophan (module M00023, complete in this genome)]
Step 1: Chorismate => Anthranilate. Chorismate + Ammonia <=> Anthranilate + Pyruvate + H2O (R00985, EC 4.1.3.27). Catalysed by anthranilate synthase component I: trpE (XCC0459); anthranilate synthase component II: trpG (XCC0467). Alternatively: Chorismate + L-Glutamine <=> Anthranilate + Pyruvate + L-Glutamate (R00986, EC 4.1.3.27). Catalysed by anthranilate synthase component I: trpE; anthranilate synthase component II: trpG.
Step 2: Anthranilate <=> N-(5-Phospho-D-ribosyl)anthranilate. N-(5-Phospho-D-ribosyl)anthranilate + Diphosphate <=> Anthranilate + 5-Phospho-alpha-D-ribose 1-diphosphate (R01073, EC 2.4.2.18). Catalysed by anthranilate phosphoribosyltransferase: trpD (XCC0469).
Step 3: N-(5-Phospho-D-ribosyl)anthranilate <=> 1-(2-Carboxyphenylamino)-1-deoxy-D-ribulose 5-phosphate (R03509, EC 5.3.1.24). Catalysed by phosphoribosylanthranilate isomerase: trpF (XCC2545).
Step 4: 1-(2-Carboxyphenylamino)-1-deoxy-D-ribulose 5-phosphate <=> Indoleglycerol phosphate. 1-(2-Carboxyphenylamino)-1-deoxy-D-ribulose 5-phosphate <=> Indoleglycerol phosphate + CO2 + H2O (R03508, EC 4.1.1.48). Catalysed by indole-3-glycerol phosphate synthase: trpC (XCC0470).
Step 5: Indoleglycerol phosphate <=> L-Tryptophan. L-Serine + Indoleglycerol phosphate <=> L-Tryptophan + D-Glyceraldehyde 3-phosphate + H2O (R02722, EC 4.2.1.20). Catalysed by tryptophan synthase alpha chain: trpA (XCC2541); tryptophan synthase beta chain: trpB (XCC2543).

[Phenylalanine biosynthesis, chorismate => phenylpyruvate => phenylalanine (module M00024, complete in this genome)]
Step 1: Chorismate <=> Prephenate (R01715, EC 5.4.99.5). Catalysed by chorismate mutase: pheA (XCC0556); chorismate mutase / prephenate dehydratase: pheA (XCC1590).
Step 2: Prephenate => Phenylpyruvate. Prephenate <=> Phenylpyruvate + H2O + CO2 (R01373, EC 4.2.1.51, 4.2.1.91). Catalysed by cyclohexadienyl dehydratase: pheC (XCC3537); chorismate mutase / prephenate dehydratase: pheA.
Step 3: Phenylpyruvate <=> L-Phenylalanine. L-Phenylalanine + 2-Oxoglutarate <=> Phenylpyruvate + L-Glutamate (R00694, EC 2.6.1.57, 2.6.1.9). Catalysed by histidinol-phosphate aminotransferase: hisC (XCC1569), hisC (XCC1810), hisC (XCC3275); aromatic-amino-acid transaminase: tyrB (XCC0097).

[Tyrosine biosynthesis, chorismate => HPP => tyrosine (module M00025, complete in this genome)]
Step 1: Chorismate <=> Prephenate. Reaction R01715 (pheA), as in step 1 of module M00024.
Step 2: Prephenate <=> 3-(4-Hydroxyphenyl)pyruvate. Prephenate + NAD+ <=> 3-(4-Hydroxyphenyl)pyruvate + CO2 + NADH + H+ (R01728, EC 1.3.1.12). Catalysed by prephenate dehydrogenase: tyrA (XCC1477).
Step 3: 3-(4-Hydroxyphenyl)pyruvate <=> L-Tyrosine. L-Tyrosine + 2-Oxoglutarate <=> 3-(4-Hydroxyphenyl)pyruvate + L-Glutamate (R00734, EC 2.6.1.57, 2.6.1.9). Catalysed by histidinol-phosphate aminotransferase: hisC; aromatic-amino-acid transaminase: tyrB.

[Further reactions]
- Prephenate => L-Arogenate. Oxaloacetate + L-Arogenate <=> L-Aspartate + Prephenate (R01731, EC 2.6.1.57). Catalysed by aromatic-amino-acid transaminase: tyrB.
- L-Arogenate => L-Phenylalanine. L-Arogenate <=> L-Phenylalanine + H2O + CO2 (R00691, EC 4.2.1.51, 4.2.1.91). Catalysed by cyclohexadienyl dehydratase: pheC; chorismate mutase / prephenate dehydratase: pheA.
- Chorismate => 3-Hydroxybenzoate. Chorismate <=> 3-Hydroxybenzoate + Pyruvate (R10597, EC 4.1.3.45). Catalysed by chorismate lyase / 3-hydroxybenzoate synthase: rapK (XCC4014).
- Indoleglycerol phosphate <=> Indole. Indoleglycerol phosphate <=> Indole + D-Glyceraldehyde 3-phosphate (R02340, EC 4.2.1.20). Catalysed by tryptophan synthase alpha chain: trpA; tryptophan synthase beta chain: trpB.
- Indole => L-Tryptophan. L-Serine + Indole <=> L-Tryptophan + H2O (R00674, EC 4.2.1.20). Catalysed by tryptophan synthase alpha chain: trpA; tryptophan synthase beta chain: trpB.
- L-Phenylalanine => L-Tyrosine. Tetrahydrobiopterin + L-Phenylalanine + Oxygen <=> Dihydrobiopterin + L-Tyrosine + H2O (R01795, EC 1.14.16.1). Catalysed by phenylalanine-4-hydroxylase: pah (XCC0156).

[Modules complete in this genome]
- Shikimate pathway, phosphoenolpyruvate + erythrose-4P => chorismate (M00022)
- Tryptophan biosynthesis, chorismate => tryptophan (M00023)
- Phenylalanine biosynthesis, chorismate => phenylpyruvate => phenylalanine (M00024)
- Tyrosine biosynthesis, chorismate => HPP => tyrosine (M00025)
